Organism: Fasciola gigantica. Proteins placed by automatic annotation (unreviewed entries).

Sub-pathway: 5-phospho-alpha-D-ribose 1-diphosphate from D-ribose 5-phosphate (route I)
Step 1 of 1: ribose-phosphate diphosphokinase (EC 2.7.6.1). Genes: FGIG_12700 (A0A504YWA9)
  D-ribose 5-phosphate + ATP = 5-phospho-alpha-D-ribose 1-diphosphate + AMP + H(+) [RHEA:15609]

Not placed at a step:
Other members. Genes: FGIG_00551 (A0A504YPI7)

Pathway: 5-phospho-alpha-D-ribose 1-diphosphate biosynthesis (metabolic intermediate biosynthesis) in Fasciola gigantica.
